Gut microbiome atlas model msp_0363: Tryptophan metabolism
Organism: Bacteroides cutis (metagenomic species pangenome msp_0363)
5 reactions.
The model file names no subsystems; reactions are grouped by the subsystem or pathway that their identifiers have in BiGG, VMH, KEGG or MetaCyc, so a group may be only a fragment of its pathway.

1. L-Tryotophan indole-lyase (deaminating), EC 4.1.99.1
   H2O + L-Tryptophan -> NH3 + Pyruvate + indol  (cytosol)

2. N-Formylanthranilate amidohydrolase, EC 3.5.1.9
   H2O + Formylanthranilate <-> Formate + H+ + Anthranilate  (cytosol)

3. N-Formyl-L-kynurenine amidohydrolase, EC 3.5.1.9
   H2O + N-Formylkynurenine <-> Formate + H+ + L-Kynurenine  (cytosol)

4. Aryl-formylamine amidohydrolase, EC 3.5.1.9
   H2O + 5-Hydroxy-N-formylkynurenine <-> Formate + H+ + 5-Hydroxykynurenine  (cytosol)

5. Indole-3-acetamide amidohydrolase, EC 3.5.1.4
   H2O + Indole-3-acetamide -> NH3 + Indoleacetate  (cytosol)